Folate transport and metabolism - Campylobacter hyointestinalis
KEGG pathway chyo04981
Organism: Campylobacter hyointestinalis (Prokaryotes > Bacteria > Campylobacterota > Campylobacter)
Projected from a reference pathway through KEGG orthologs, so not all of it need apply to this organism.
Class: Organismal Systems > Digestive system

Genes:
  glyA (CHH_0619): serine hydroxymethyltransferase [K00600; EC 2.1.2.1]
  CHH_1205: 5,10-methenyltetrahydrofolate synthetase [K01934; EC 6.3.3.2]
